Polyketide sugar unit biosynthesis - Ferruginibacter lapsinanis
KEGG pathway flp00523
Organism: Ferruginibacter lapsinanis (Prokaryotes > Bacteria > Bacteroidota > Ferruginibacter)
Genes are placed on KEGG's reference pathway by orthology. The organism may not use every step.
Only part of this genome's gene assignments is listed here.
Class: Metabolism > Metabolism of terpenoids and polyketides

[dTDP-L-Rha biosynthesis, Glc-1P => dTDP-L-Rha (module M00793, complete in this genome)]
1) D-Glucose 1-phosphate => dTDP-glucose. dTTP + D-Glucose 1-phosphate <=> Diphosphate + dTDP-glucose (R02328, EC 2.7.7.24). Catalysed by glucose-1-phosphate thymidylyltransferase: LK994_02120, rfbA (LK994_03660).
2) dTDP-glucose => dTDP-4-oxo-6-deoxy-D-glucose. dTDP-glucose <=> dTDP-4-oxo-6-deoxy-D-glucose + H2O (R06513, EC 4.2.1.46). Catalysed by dTDP-glucose 4,6-dehydratase: rfbB (LK994_03665), LK994_07515.
3) dTDP-4-oxo-6-deoxy-D-glucose <=> dTDP-4-dehydro-beta-L-rhamnose (R06514, EC 5.1.3.13). Catalysed by dTDP-4-dehydrorhamnose 3,5-epimerase: rfbC (LK994_07530), rfbC (LK994_10435).
4) dTDP-4-dehydro-beta-L-rhamnose => dTDP-L-rhamnose. dTDP-L-rhamnose + NADP+ <=> dTDP-4-dehydro-beta-L-rhamnose + NADPH + H+ (R02777, EC 1.1.1.133). Catalysed by dTDP-4-dehydrorhamnose reductase: rfbD (LK994_07535).

[Modules complete in this genome]
- dTDP-L-Rha biosynthesis, Glc-1P => dTDP-L-Rha (M00793)
